Gut microbiome atlas model msp_1037: Methane metabolism
Organism: unclassified Clostridiales 2 (metagenomic species pangenome msp_1037)
10 reactions.
The model file names no subsystems; reactions are grouped by the subsystem or pathway that their identifiers have in BiGG, VMH, KEGG or MetaCyc, so a group may be only a fragment of its pathway.

1. S-Formylglutathione hydrolase (rxn00377), EC 3.1.2.12
   H2O + S-Formylglutathione → GSH + Formate + H+  (cytosol)

2. Formate:NADP+ oxidoreductase (rxn00103), EC 1.2.1.43
   NADP + Formate → NADPH + CO2  (cytosol)

3. rxn07849, EC 1.2.99.5
   H2O + Formylmethanofuran ⇌ Formate + Methanofuran  (cytosol)

4. 5,10-Methenyltetrahydromethanopterin 10-hydrolase (decyclizing) (rxn02480), EC 3.5.4.27
   H2O + 5,10-Methenyltetrahydromethanopterin ⇌ H+ + 5-Formyl-H4MPT  (cytosol)

5. Hydrogen:(acceptor) oxidoreductase (rxn06299), EC 1.12.98.1
   Coenzyme F420 + H2 → Reduced coenzyme F420  (cytosol)

6. rxn11858, EC 4.1.3.-
   H2O + Acetyl-CoA + 2-Oxoadipate → CoA + H+ + (R)-(homo)2citrate  (cytosol)

7. rxn11859, EC 4.1.3.-
   H2O + Acetyl-CoA + 2-Oxopimelate → CoA + H+ + (R)-(homo)3citrate  (cytosol)

8. ATP:D-fructose-6-phosphate 1-phosphotransferase (rxn00545), EC 2.7.1.11
   ATP + D-fructose-6-phosphate → ADP + D-fructose-1,6-bisphosphate  (cytosol)

9. D-Fructose-1,6-bisphosphate 1-phosphohydrolase (rxn00549), EC 3.1.3.11
   H2O + D-fructose-1,6-bisphosphate → Phosphate + H+ + D-fructose-6-phosphate  (cytosol)

10. D-Fructose-1,6-bisphosphate D-glyceraldehyde-3-phosphate-lyase (rxn00786), EC 4.1.2.13
   D-fructose-1,6-bisphosphate ⇌ Glycerone-phosphate + Glyceraldehyde3-phosphate  (cytosol)